Cell wall organisation > cell wall proteins > hydroxyproline-rich glycoprotein activities > arabinogalactan-protein activities > arabinogalactan protein glycosylation > hydroxyproline-O-galactosyltransferase (HPGT)
Carica papaya, MapMan bin assignment (PLAZA 5.0)

Identifier: 21.4.1.1.5.2
Parent bin: Cell wall organisation > cell wall proteins > hydroxyproline-rich glycoprotein activities > arabinogalactan-protein activities > arabinogalactan protein glycosylation

Genes assigned to this bin (2):
- Cpa.g.sc187.4
- Cpa.g.sc3.36
